MapMan bin: Multi-process regulation > UPR (Unfolded Protein Response) signalling > IRE1-bZIP60 pathway
Species: Ananas comosus
Database: MapMan bin assignment (PLAZA 5.0)
Identifier: 27.11.1
Parent bin: Multi-process regulation > UPR (Unfolded Protein Response) signalling
Child terms with annotated genes: Multi-process regulation > UPR (Unfolded Protein Response) signalling > IRE1-bZIP60 pathway > bifunctional protein kinase and ribonuclease (IRE1) (2); Multi-process regulation > UPR (Unfolded Protein Response) signalling > IRE1-bZIP60 pathway > transcription factor (bZIP60) (1); Multi-process regulation > UPR (Unfolded Protein Response) signalling > IRE1-bZIP60 pathway > regulatory mediator (SVB) (12)

Multi-process regulation > UPR (Unfolded Protein Response) signalling > IRE1-bZIP60 pathway > bifunctional protein kinase and ribonuclease (IRE1) (2):
Aco015782, Aco015785

Multi-process regulation > UPR (Unfolded Protein Response) signalling > IRE1-bZIP60 pathway > transcription factor (bZIP60) (1):
LOC109724579

Multi-process regulation > UPR (Unfolded Protein Response) signalling > IRE1-bZIP60 pathway > regulatory mediator (SVB) (12):
Aco002031, Aco002034, Aco005492, Aco013686, LOC109708638, LOC109709517, LOC109710951, LOC109713379, LOC109713770, LOC109715677, LOC109715697, LOC109721543
